Protein homeostasis > ubiquitin-proteasome system > ubiquitin-fold protein deconjugation > RUB deconjugation > COP9 signalosome complex > component CSN1
Davidia involucrata, MapMan bin assignment (PLAZA 5.0)

Identifier: 19.2.3.3.1.1
Parent bin: Protein homeostasis > ubiquitin-proteasome system > ubiquitin-fold protein deconjugation > RUB deconjugation > COP9 signalosome complex

Genes assigned to this bin (2):
- Dinv16518
- Dinv43765
